Organism: Streptomyces sedi. Proteins placed by automatic annotation (unreviewed entries).

Member: molybdopterin molybdotransferase (EC 2.10.1.1). Genes: FH715_23350 (A0A5C4UT14), FH715_13415 (A0A5C4V3N7)
  adenylyl-molybdopterin + molybdate = Mo-molybdopterin + AMP + H(+) [RHEA:35047]
Member: GTP 3',8-cyclase (EC 4.1.99.22). Genes: moaA (FH715_14670, A0A5C4V1U0)
  GTP + AH2 + S-adenosyl-L-methionine = (8S)-3',8-cyclo-7,8-dihydroguanosine 5'-triphosphate + 5'-deoxyadenosine + L-methionine + A + H(+) [RHEA:49576]
Member: cyclic pyranopterin monophosphate synthase (EC 4.6.1.17). Genes: moaC (FH715_23355, A0A5C4UUR0)
  (8S)-3',8-cyclo-7,8-dihydroguanosine 5'-triphosphate = cyclic pyranopterin phosphate + diphosphate [RHEA:49580]
Other members. Genes: FH715_23360 (A0A5C4USL2)

Pathway: molybdopterin biosynthesis (cofactor biosynthesis) in Streptomyces sedi.
